Organism: Micromonas commoda
Source: MapMan bin assignment (PLAZA 5.0)

Calcium cation channel (1):
MCO07G316

MapMan bin: External stimuli response > symbiont > symbiosis signalling pathway
Identifier: 26.10.1
Parent bin: External stimuli response > symbiont
Child terms with annotated genes: External stimuli response > symbiont > symbiosis signalling pathway > calcium cation channel (DMI1/Pollux/Castor) (1)
